Organism: Escherichia coli O139:H28 str. E24377A. Proteins placed by automatic annotation (unreviewed entries).

Sub-pathway: L-leucine from 3-methyl-2-oxobutanoate
Step 3 of 4: 3-isopropylmalate dehydrogenase (EC 1.1.1.85). Genes: leuB (EcE24377A_0076, A7ZHG5)
  (2R,3S)-3-isopropylmalate + NAD(+) = 4-methyl-2-oxopentanoate + CO2 + NADH [RHEA:32271]
Step 4 of 4: branched-chain-amino-acid transaminase (EC 2.6.1.42). Genes: ilvE (EcE24377A_4281, A7ZTX2)
  L-isoleucine + 2-oxoglutarate = (S)-3-methyl-2-oxopentanoate + L-glutamate [RHEA:24801]
  L-valine + 2-oxoglutarate = 3-methyl-2-oxobutanoate + L-glutamate [RHEA:24813]
  L-leucine + 2-oxoglutarate = 4-methyl-2-oxopentanoate + L-glutamate [RHEA:18321]

Pathway: L-leucine biosynthesis (amino-acid biosynthesis) in Escherichia coli O139:H28 str. E24377A.
